Pathway: Ether lipid metabolism - Rhinolophus ferrumequinum (greater horseshoe bat)
KEGG pathway rfq00565
Organism: Rhinolophus ferrumequinum (greater horseshoe bat) (Eukaryotes > Animals > Mammals > Chiroptera)
Derived from the reference map by orthology, which does not show that the pathway is active here.
Class: Metabolism > Lipid metabolism

## Sulfoglycolipids biosynthesis, ceramide/1-alkyl-2-acylglycerol => sulfatide/seminolipid (module M00067, complete in this genome)
Step 1: N-Acylsphingosine => Galactosylceramide. UDP-alpha-D-galactose + N-Acylsphingosine <=> UDP + Galactosylceramide (R01500, EC 2.4.1.47). Catalysed by ceramide galactosyltransferase: UGT8 (117038197).
Step 2: Galactosylceramide => Sulfatide. 3'-Phosphoadenylyl sulfate + Galactosylceramide <=> Adenosine 3',5'-bisphosphate + Sulfatide (R04017, EC 2.8.2.11). Catalysed by galactosylceramide sulfotransferase: GAL3ST1 (117017864).
Step 3: New starting compound: 1-Alkyl-2-acylglycerol => Galactosyl-1-alkyl-2-acylglycerol. 1-Alkyl-2-acylglycerol + UDP-alpha-D-galactose <=> Galactosyl-1-alkyl-2-acylglycerol + UDP (R10804, EC 2.4.1.47). Catalysed by ceramide galactosyltransferase: UGT8.
Step 4: Galactosyl-1-alkyl-2-acylglycerol => Seminolipid. 3'-Phosphoadenylyl sulfate + Galactosyl-1-alkyl-2-acylglycerol <=> Adenosine 3',5'-bisphosphate + Seminolipid (R10805, EC 2.8.2.11). Catalysed by galactosylceramide sulfotransferase: GAL3ST1.

## Further reactions
1-(1-Alkenyl)-sn-glycero-3-phosphocholine => sn-Glycero-3-phosphocholine. 1-(1-Alkenyl)-sn-glycero-3-phosphocholine + H2O <=> Aldehyde + sn-Glycero-3-phosphocholine (R02745, EC 3.3.2.2). Catalysed by alkenylglycerophosphocholine hydrolase: TMEM86A (117030115), TMEM86B (117035309).
sn-Glycero-3-phosphoethanolamine => 1-(1-Alkenyl)-sn-glycero-3-phosphoethanolamine. 1-(1-Alkenyl)-sn-glycero-3-phosphoethanolamine + H2O <=> Aldehyde + sn-Glycero-3-phosphoethanolamine (R03415, EC 3.3.2.2). Catalysed by alkenylglycerophosphocholine hydrolase: TMEM86A, TMEM86B.
1-(1-Alkenyl)-sn-glycero-3-phosphoethanolamine => O-1-Alk-1-enyl-2-acyl-sn-glycero-3-phosphoethanolamine. Acyl-CoA + 1-(1-Alkenyl)-sn-glycero-3-phosphoethanolamine <=> CoA + O-1-Alk-1-enyl-2-acyl-sn-glycero-3-phosphoethanolamine (R04413, EC 2.3.1.121). Catalysed by lysophospholipid acyltransferase: LPCAT4 (117023955).
O-1-Alk-1-enyl-2-acyl-sn-glycero-3-phosphoethanolamine => 1-(1-Alkenyl)-sn-glycero-3-phosphoethanolamine. O-1-Alk-1-enyl-2-acyl-sn-glycero-3-phosphoethanolamine + H2O <=> 1-(1-Alkenyl)-sn-glycero-3-phosphoethanolamine + Carboxylate (R07379, EC 3.1.1.4). Catalysed by secretory phospholipase A2: PLA2G3 (117017628), PLA2G1B (117017782), 117019496, PLA2G12A (117022211), PLA2G5 (117026522), PLA2G2A (117026523), PLA2G2F (117027236), PLA2G2D (117027266), PLA2G2C (117027682), PLA2G2E (117027837), PLA2G12B (117036414); phospholipase B1, membrane-associated: PLB1 (117033394); cytosolic phospholipase A2: PLA2G4A (117014282), PLA2G4F (117022803), PLA2G4E (117022823), PLA2G4D (117023696); calcium-independent phospholipase A2: PLA2G6 (117029004); HRAS-like suppressor 3: 117030140.
1-(1-Alkenyl)-sn-glycero-3-phosphoethanolamine => 1-(1-Alkenyl)-sn-glycerol. 1-(1-Alkenyl)-sn-glycero-3-phosphoethanolamine + H2O <=> 1-(1-Alkenyl)-sn-glycerol + Ethanolamine phosphate (R07380, EC 3.1.4.-). Catalysed by ectonucleotide pyrophosphatase/phosphodiesterase family member 6: ENPP6 (117021626).
1-(1-Alkenyl)-sn-glycero-3-phosphoethanolamine => 1-(1-Alkenyl)-sn-glycero-3-phosphate. 1-(1-Alkenyl)-sn-glycero-3-phosphoethanolamine + H2O <=> 1-(1-Alkenyl)-sn-glycero-3-phosphate + Ethanolamine (R07388, EC 3.1.4.39). Catalysed by ectonucleotide pyrophosphatase/phosphodiesterase family member 2: ENPP2 (117033776); lysophospholipase D: GDPD1 (117014081).
O-1-Alk-1-enyl-2-acyl-sn-glycero-3-phosphoethanolamine <=> 1-Alkenyl-2-acylglycerol. O-1-Alk-1-enyl-2-acyl-sn-glycero-3-phosphoethanolamine + CMP <=> 1-Alkenyl-2-acylglycerol + CDP-ethanolamine (R07384, EC 2.7.8.1). Catalysed by ethanolaminephosphotransferase: SELENOI (117032844); choline/ethanolamine phosphotransferase: CEPT1 (117015216).
O-1-Alk-1-enyl-2-acyl-sn-glycero-3-phosphoethanolamine => 2-Acyl-1-(1-alkenyl)-sn-glycero-3-phosphate. O-1-Alk-1-enyl-2-acyl-sn-glycero-3-phosphoethanolamine + H2O <=> 2-Acyl-1-(1-alkenyl)-sn-glycero-3-phosphate + Ethanolamine (R07385, EC 3.1.4.4). Catalysed by phospholipase D1/2: PLD2 (117013723), PLD1 (117034828); phospholipase D3/4: PLD4 (117022797), PLD3 (117035081).
1-Alkyl-2-acetyl-sn-glycerol => 2-Acetyl-1-alkyl-sn-glycero-3-phosphocholine. CDP-choline + 1-Alkyl-2-acetyl-sn-glycerol <=> CMP + 2-Acetyl-1-alkyl-sn-glycero-3-phosphocholine (R04321, EC 2.7.8.2). Catalysed by diacylglycerol cholinephosphotransferase: CHPT1 (117028348); choline/ethanolamine phosphotransferase: CEPT1.
2-Acetyl-1-alkyl-sn-glycero-3-phosphocholine => 1-Organyl-2-lyso-sn-glycero-3-phosphocholine. 2-Acetyl-1-alkyl-sn-glycero-3-phosphocholine + H2O <=> 1-Organyl-2-lyso-sn-glycero-3-phosphocholine + Acetate (R04452, EC 3.1.1.47). Catalysed by platelet-activating factor acetylhydrolase: PLA2G7 (117016763), PAFAH2 (117026934); platelet-activating factor acetylhydrolase IB subunit alpha: PAFAH1B1 (117012946); platelet-activating factor acetylhydrolase IB subunit beta/gamma: PAFAH1B2 (117029977), PAFAH1B3 (117034304).
1-Organyl-2-lyso-sn-glycero-3-phosphocholine => 2-Acetyl-1-alkyl-sn-glycero-3-phosphocholine. Acetyl-CoA + 1-Organyl-2-lyso-sn-glycero-3-phosphocholine <=> CoA + 2-Acetyl-1-alkyl-sn-glycero-3-phosphocholine (R03437, EC 2.3.1.67). Catalysed by lysophosphatidylcholine acyltransferase / lyso-PAF acetyltransferase: LPCAT1 (117024776), 117027104, LPCAT2 (117035046); lysophospholipid acyltransferase: LPCAT4.
1-Organyl-2-lyso-sn-glycero-3-phosphocholine => 1-Radyl-2-acyl-sn-glycero-3-phosphocholine. Acyl-CoA + 1-Organyl-2-lyso-sn-glycero-3-phosphocholine <=> CoA + 1-Radyl-2-acyl-sn-glycero-3-phosphocholine (R03438, EC 2.3.1.23). Catalysed by lysophosphatidylcholine acyltransferase / lyso-PAF acetyltransferase: LPCAT1, 117027104, LPCAT2.
1-Radyl-2-acyl-sn-glycero-3-phosphocholine => 1-Organyl-2-lyso-sn-glycero-3-phosphocholine. 1-Radyl-2-acyl-sn-glycero-3-phosphocholine + H2O <=> 1-Organyl-2-lyso-sn-glycero-3-phosphocholine + Carboxylate (R07387, EC 3.1.1.4). Catalysed by secretory phospholipase A2: PLA2G3, PLA2G1B, 117019496, PLA2G12A, PLA2G5, PLA2G2A, PLA2G2F, PLA2G2D, PLA2G2C, PLA2G2E, PLA2G12B; phospholipase B1, membrane-associated: PLB1; cytosolic phospholipase A2: PLA2G4A, PLA2G4F, PLA2G4E, PLA2G4D; calcium-independent phospholipase A2: PLA2G6; HRAS-like suppressor 3: 117030140.
2-Acyl-1-alkyl-sn-glycero-3-phosphate => 1-Alkyl-2-acylglycerol. 2-Acyl-1-alkyl-sn-glycero-3-phosphate + H2O <=> 1-Alkyl-2-acylglycerol + Orthophosphate (R04162, EC 3.1.3.4). Catalysed by phospholipid phosphatase: PLPP1 (117024873), PLPP3 (117026967), PLPP2 (117037640).
1-Alkyl-2-acylglycerol => 1-Alkyl-2-acylglycerophosphoethanolamine. CDP-ethanolamine + 1-Alkyl-2-acylglycerol <=> CMP + 1-Alkyl-2-acylglycerophosphoethanolamine (R06364, EC 2.7.8.1). Catalysed by ethanolaminephosphotransferase: SELENOI; choline/ethanolamine phosphotransferase: CEPT1.
1-Alkyl-2-acylglycerophosphoethanolamine => O-1-Alk-1-enyl-2-acyl-sn-glycero-3-phosphoethanolamine. 1-Alkyl-2-acylglycerophosphoethanolamine + 2 Ferrocytochrome b5 + Oxygen + 2 H+ <=> O-1-Alk-1-enyl-2-acyl-sn-glycero-3-phosphoethanolamine + 2 Ferricytochrome b5 + 2 H2O (R04571, EC 1.14.19.77). Catalysed by plasmanylethanolamine desaturase: PEDS1 (117015780).
1-Alkyl-2-acylglycerol => 1-Radyl-2-acyl-sn-glycero-3-phosphocholine. 1-Alkyl-2-acylglycerol + CDP-choline <=> 1-Radyl-2-acyl-sn-glycero-3-phosphocholine + CMP (R07389, EC 2.7.8.2). Catalysed by diacylglycerol cholinephosphotransferase: CHPT1; choline/ethanolamine phosphotransferase: CEPT1.
Acylglycerone phosphate => O-Alkylglycerone phosphate. Acylglycerone phosphate + Long-chain alcohol <=> O-Alkylglycerone phosphate + Long-chain acid anion (R04311, EC 2.5.1.26). Catalysed by alkyldihydroxyacetonephosphate synthase: AGPS (117025711).

## Modules complete in this genome
Sulfoglycolipids biosynthesis, ceramide/1-alkyl-2-acylglycerol => sulfatide/seminolipid (M00067)
